Pyruvate fermentation to lactate in Bifidobacterium bohemicum DSM 22767

Class: Fermentation. Proteins placed by automatic annotation (unreviewed entries).

Sub-pathway: (S)-lactate from pyruvate
Step 1 of 1: L-lactate dehydrogenase (EC 1.1.1.27). Genes: ldh (BBOH_0965, A0A086ZGH2)
  (S)-lactate + NAD(+) = pyruvate + NADH + H(+) [RHEA:23444]
